# beta-Lactam resistance - Rhodopirellula sp. P2
KEGG pathway rhoi01501
Organism: Rhodopirellula sp. P2 (Prokaryotes > Bacteria > Planctomycetota > Rhodopirellula)
Genes are placed on KEGG's reference pathway by orthology. The organism may not use every step.
Only part of this genome's gene assignments is listed here.
Class: Human Diseases > Drug resistance: antimicrobial

Interactions and regulation (reference wiring, genes placed by orthology):
  Key: -> activation, -| inhibition, => induced expression, =| repressed expression, --- binding, -+- dissociation, ..> indirect effect, -/- lost interaction, ... state change.
  beta-Lactam antibiotics -| PSR62_18850 [oprM]
  beta-Lactam antibiotics -> PSR62_23420 [oppA]/PSR62_23440 [oppF] (indirect effect)

Genes:
  PSR62_23440: ATP-binding cassette domain-containing protein [K10823]
  PSR62_23420: peptide ABC transporter substrate-binding protein [K15580]
  PSR62_18850: TolC family protein [K18139]
